Organism: Physcomitrium patens
Source: MapMan bin assignment (MapMan store resource 542)

Genes assigned to this bin (2):
- pp3c18_12130v3.1
- pp3c22_160v3.1

MapMan bin: Amino acid metabolism > glutamate group amino acid biosynthesis > histidine > ATP phosphoribosyl transferase
Identifier: 4.1.2.2
Parent bin: Amino acid metabolism > glutamate group amino acid biosynthesis > histidine
